A KEGG organism pathway
Organism: Gordonia jinghuaiqii (Prokaryotes > Bacteria > Actinomycetota > Gordonia)
Genes are placed on KEGG's reference pathway by orthology. The organism may not use every step.

## Reactions
* Homogentisate => 4-Maleylacetoacetate. Homogentisate + Oxygen <=> 4-Maleylacetoacetate (R02519, EC 1.13.11.5). Catalysed by homogentisate 1,2-dioxygenase: H1R19_01040, H1R19_22570.
* Acrylamide => Acrylic acid. Acrylic acid + Ammonia <=> Acrylamide + H2O (R05551, EC 3.5.1.4). Catalysed by amidase: H1R19_02945, H1R19_17465, H1R19_21830, H1R19_22110.
* Phenylacetaldehyde => Phenylacetic acid. Phenylacetaldehyde + NAD+ + H2O <=> Phenylacetic acid + NADH + H+ (R02536, EC 1.2.1.39). Catalysed by phenylacetaldehyde dehydrogenase: H1R19_18055.
* 2-Phenylacetamide => Phenylacetic acid. 2-Phenylacetamide + H2O <=> Phenylacetic acid + Ammonia (R02540, EC 3.5.1.4). Catalysed by amidase: H1R19_02945, H1R19_17465, H1R19_21830, H1R19_22110.

This pathway is Styrene degradation - Gordonia jinghuaiqii.
KEGG pathway gji00643
Class: Metabolism > Xenobiotics biodegradation and metabolism
